# Starch and sucrose metabolism - Megalopta genalis
KEGG pathway mgen00500
Organism: Megalopta genalis (Eukaryotes > Animals > Insects > Hymenoptera)
Projected from a reference pathway through KEGG orthologs, so not all of it need apply to this organism.
Class: Metabolism > Carbohydrate metabolism

Glycogen degradation, glycogen => glucose-6P (module M00855, complete in this genome):
Step 1: Starch => D-Glucose 1-phosphate. Starch + Orthophosphate <=> Amylose + D-Glucose 1-phosphate (R02111, EC 2.4.1.1). Catalysed by glycogen phosphorylase: Glyp (117219055); glycogen debranching enzyme: 117225668.
Step 2: D-Glucose 1-phosphate <=> D-Glucose 6-phosphate (R08639, EC 5.4.2.2). Catalysed by phosphoglucomutase: Pgm1 (117219732).

Glycogen biosynthesis, glucose-1P => glycogen/starch (module M00854, partly present):
Step 1: D-Glucose 1-phosphate => UDP-glucose. UTP + D-Glucose 1-phosphate <=> Diphosphate + UDP-glucose (R00289, EC 2.7.7.9). Catalysed by UTP--glucose-1-phosphate uridylyltransferase: UGP (117221086).
Step 2: UDP-glucose => Amylose. UDP-glucose + Amylose <=> UDP + Amylose (R00292, EC 2.4.1.11). Catalysed by glycogen synthase: GlyS (117227376).
Step 3: From the substrate of step 1: D-Glucose 1-phosphate => ADP-glucose. Reaction R00948. No gene is listed for this step.
Step 4: ADP-glucose => Amylose. Reaction R02421. No gene is listed for this step.
Step 5: Amylose <=> Starch (R02110, EC 2.4.1.18). Catalysed by 1,4-alpha-glucan branching enzyme: AGBE (117229548).

Further reactions:
  D-Glucose => D-Glucose 6-phosphate. ATP + D-Glucose <=> ADP + D-Glucose 6-phosphate (R00299, EC 2.7.1.1). Catalysed by hexokinase: Hex-A (117218242), 117226272.
  alpha,alpha-Trehalose => D-Glucose. alpha,alpha-Trehalose + H2O <=> 2 D-Glucose (R00010, EC 3.2.1.28). Catalysed by alpha,alpha-trehalase: 117219123, 117229472.
  D-Glucose 6-phosphate <=> D-Fructose 6-phosphate (R00771, EC 5.3.1.9). Catalysed by glucose-6-phosphate isomerase: Pgi (117218373).
  UDP-glucose + D-Glucose 6-phosphate => alpha,alpha'-Trehalose 6-phosphate. UDP-glucose + alpha-D-Glucose 6-phosphate <=> UDP + alpha,alpha'-Trehalose 6-phosphate (R02737, EC 2.4.1.15). Catalysed by trehalose 6-phosphate synthase/phosphatase: Tps1 (117218479).
  alpha,alpha'-Trehalose 6-phosphate => alpha,alpha-Trehalose. alpha,alpha'-Trehalose 6-phosphate + H2O <=> alpha,alpha-Trehalose + Orthophosphate (R02778, EC 3.1.3.12). Catalysed by trehalose 6-phosphate synthase/phosphatase: Tps1.
  Cellulose => Cellodextrin. Cellulose + H2O <=> Cellulose + Cellodextrin (R11307, EC 3.2.1.4). Catalysed by endoglucanase: 117218410.
  Cellodextrin <=> Cellobiose (R11308, EC 3.2.1.4). Catalysed by endoglucanase: 117218410.
  Starch <=> Dextrin + Maltose (R02112, EC 3.2.1.1). Catalysed by alpha-amylase: 117218844.
  Maltose => D-Glucose. Maltose + H2O <=> 2 D-Glucose (R00028, EC 3.2.1.20). Catalysed by alpha-glucosidase: 117218923, 117218929, Hbg2 (117221947); lysosomal alpha-glucosidase: 117220176.
  Maltodextrin => Maltose. Maltodextrin + H2O <=> Maltose (R11262, EC 3.2.1.1). Catalysed by alpha-amylase: 117218844.
  Sucrose => D-Glucose + D-Fructose. Sucrose + H2O <=> D-Fructose + D-Glucose (R00801, EC 3.2.1.20). Catalysed by alpha-glucosidase: 117218923, 117218929, Hbg2; lysosomal alpha-glucosidase: 117220176.
  D-Fructose => D-Fructose 6-phosphate. ATP + D-Fructose <=> ADP + D-Fructose 6-phosphate (R00760, EC 2.7.1.1). Catalysed by hexokinase: Hex-A, 117226272.

Other genes on the map:
  Pgm2a (117221728): glucose 1,6-bisphosphate synthase isoform X1 [K15779; EC 5.4.2.2, 5.4.2.7]

Modules complete in this genome:
  Glycogen degradation, glycogen => glucose-6P (M00855)
